EMBL GEMs Cecembia lonarensis LW9: NAD Metabolism
Organism: Cecembia lonarensis LW9
6 reactions and 7 genes.
The model file names no subsystems; reactions are grouped by the subsystem or pathway that their identifiers have in BiGG, VMH, KEGG or MetaCyc, so a group may be only a fragment of its pathway.

1. Nicotinate-mononucleotide adenylyltransferase (NADS2), EC 6.3.5.1
   ATP + Deamino-NAD+ + L-Glutamine + H2O -> AMP + L-Glutamate + H+ + NAD+ + Diphosphate  (cytosol)
   Genes: WP_009184692.1

2. Nicotinamide ribonucleotide phosphohydrolase (NMNHYD), EC 3.1.3.5
   H2O + NMN -> Phosphate + N Ribosylnicotinamide C11H15N2O5  (cytosol)
   Genes: WP_009183880.1 or WP_009183894.1 or WP_009184207.1 or WP_009184208.1

3. Purine nucleoside phosphorylase (PNP), EC 2.4.2.1
   Phosphate + N Ribosylnicotinamide C11H15N2O5 <-> H+ + Nicotinamide + Alpha-D-Ribose 1-phosphate  (cytosol)
   Genes: WP_009183400.1 or WP_009183401.1

4. Nucleotide phosphatase (NP1), EC 2.4.2.1
   H+ + Nicotinate + Alpha-D-Ribose 1-phosphate -> Phosphate + Nicotinate D-ribonucleoside  (cytosol)
   Genes: WP_009183401.1

5. Nicotinate D-ribonucleotide synthase (ATP) (NICRNS), EC 2.7.1.173
   ATP + Nicotinate D-ribonucleoside -> ADP + H+ + Nicotinate D-ribonucleotide  (cytosol)
   Genes: WP_009183894.1 or WP_009184208.1

6. 5'-nucleotidase (NT5C), EC 3.1.3.5
   H2O + Nicotinate D-ribonucleotide -> Phosphate + Nicotinate D-ribonucleoside  (cytosol)
   Genes: WP_009183880.1 or WP_009184207.1

Genes: WP_009184692.1, WP_009183894.1, WP_009184208.1, WP_009183880.1, WP_009184207.1, WP_009183401.1, WP_009183400.1